MapMan bin: Lipid metabolism > fatty acid biosynthesis > plastidial fatty acid synthase (ptFAS) system > termination of fatty acid chains > palmitoyl-ACP thioesterase (FATB)
Species: Aegilops tauschii
Database: MapMan bin assignment (PLAZA 5.0)
Identifier: 5.1.4.7.2
Parent bin: Lipid metabolism > fatty acid biosynthesis > plastidial fatty acid synthase (ptFAS) system > termination of fatty acid chains

Genes assigned to this bin (2):
- AET7Gv20233200
- AET7Gv20872400
